Organism: Phyllostachys edulis
Source: MapMan bin assignment (PLAZA 5.0)

Component IDM1 (4):
PH02Gene32075 PH02Gene36071 PH02Gene05227 PH02Gene34232

Transposon-derived factor HDP1 (1):
PH02Gene49643

Transposon-derived factor HDP2 (1):
PH02Gene09096

MapMan bin: Chromatin organisation > DNA methylation > ROS1-mediated DNA demethylation > ROS1-recruitment complex
Identifier: 12.5.3.2
Parent bin: Chromatin organisation > DNA methylation > ROS1-mediated DNA demethylation
Child terms with annotated genes: Chromatin organisation > DNA methylation > ROS1-mediated DNA demethylation > ROS1-recruitment complex > component IDM1 (4); Chromatin organisation > DNA methylation > ROS1-mediated DNA demethylation > ROS1-recruitment complex > transposon-derived factor HDP1 (1); Chromatin organisation > DNA methylation > ROS1-mediated DNA demethylation > ROS1-recruitment complex > transposon-derived factor HDP2 (1)
